Pyrimidine synthesis in Anaerostipes caccae ERR171259
Subsystem of AGORA2 Anaerostipes caccae ERR171259, a genome-scale metabolic model of Anaerostipes caccae ERR171259, version 2.01. It holds 12 reactions and 18 genes.

reaction | equation | compartment | EC | gene rule | PMID
CBPS: Carbamoyl-Phosphate Synthase (Glutamine-Hydrolysing) | 2 ATP + L-glutamine + Water + Bicarbonate → 2 ADP + Carbamoyl phosphate + L-glutamate + 2 proton + hydrogenphosphate | cytosol | 6.3.5.5 | ERR171259.contigs.RAST.CDS.3277 and ERR171259.contigs.RAST.CDS.3276 | -
ASPCT: aspartate carbamoyltransferase | L-aspartate + Carbamoyl phosphate → N-Carbamoyl-L-aspartate + proton + hydrogenphosphate | cytosol | 2.1.3.2 | ERR171259.contigs.RAST.CDS.2187 or ERR171259.contigs.RAST.CDS.2186 | -
DHORTS: Dihydroorotase | (S)-dihydroorotate + Water ⇌ N-Carbamoyl-L-aspartate + proton | cytosol | 3.5.2.3 | ERR171259.contigs.RAST.CDS.3233 | -
CTPS2: CTP Synthase (Glutamine) | ATP + L-glutamine + Water + UTP → ADP + CTP + L-glutamate + 2 proton + hydrogenphosphate | cytosol | 6.3.4.2 | ERR171259.contigs.RAST.CDS.216 | -
DHORD2: dihydoorotic acid dehydrogenase (quinone8) | (S)-dihydroorotate + Ubiquinone-8 → Orotate + Ubiquinol-8 | cytosol | 1.3.5.2 | (ERR171259.contigs.RAST.CDS.3199 or ERR171259.contigs.RAST.CDS.3223) and ERR171259.contigs.RAST.CDS.3222 | -
OROTPT: Orotidine-5-phosphate pyrophosphate phosphoribosyltransferase | Orotate + 5-Phospho-alpha-D-ribose 1-diphosphate → Orotidine 5-phosphate + Diphosphate | cytosol | 2.4.2.10 | ERR171259.contigs.RAST.CDS.3220 | -
OMPDC: Orotidine-5-Phosphate Decarboxylase | proton + Orotidine 5-phosphate → Carbon dioxide + UMP | cytosol | 4.1.1.23 | ERR171259.contigs.RAST.CDS.3224 | -
DHORD5: dihydroorotic acid (menaquinone-8) | (S)-dihydroorotate + Menaquinone 8 → Menaquinol 8 + Orotate | cytosol | 1.3.5.2 | ERR171259.contigs.RAST.CDS.3222 and (ERR171259.contigs.RAST.CDS.3223 or ERR171259.contigs.RAST.CDS.3199) | -
URIK1: Uridine Kinase (ATP:Uridine) | ATP + Uridine → ADP + proton + UMP | cytosol | 2.7.1.213, 2.7.1.48 | ERR171259.contigs.RAST.CDS.1648 | -
URIK2: uridine kinase (GTP:Uridine) | GTP + Uridine → GDP + proton + UMP | cytosol | 2.7.1.48 | ERR171259.contigs.RAST.CDS.1648 | -
URIK3: uridine kinase (ITP:Uridine) | ITP(3-) + Uridine → proton + IDP(3-) + UMP | cytosol | 2.7.1.48 | ERR171259.contigs.RAST.CDS.1648 | -
YUMPS: yUMP synthetase | alpha-D-Ribose 5-phosphate + uracil ⇌ Water + Pseudouridine 5-phosphate | cytosol | 4.2.1.70 | (ERR171259.contigs.RAST.CDS.2022 and (ERR171259.contigs.RAST.CDS.2073 or ERR171259.contigs.RAST.CDS.725)) or unknown genes and ERR171259.contigs.RAST.CDS.1633 and ERR171259.contigs.RAST.CDS.267 and ERR171259.contigs.RAST.CDS.1636) | -

Genes: ERR171259.contigs.RAST.CDS.2187, ERR171259.contigs.RAST.CDS.2186, ERR171259.contigs.RAST.CDS.3277, ERR171259.contigs.RAST.CDS.3276, ERR171259.contigs.RAST.CDS.216, ERR171259.contigs.RAST.CDS.3199, ERR171259.contigs.RAST.CDS.3223, ERR171259.contigs.RAST.CDS.3222, ERR171259.contigs.RAST.CDS.3233, ERR171259.contigs.RAST.CDS.3224, ERR171259.contigs.RAST.CDS.3220, ERR171259.contigs.RAST.CDS.1648, ERR171259.contigs.RAST.CDS.2022, ERR171259.contigs.RAST.CDS.2073, ERR171259.contigs.RAST.CDS.725, ERR171259.contigs.RAST.CDS.1633, ERR171259.contigs.RAST.CDS.267, ERR171259.contigs.RAST.CDS.1636